Urate degradation in Celeribacter baekdonensis B30

Class: Purine metabolism. Proteins placed by automatic annotation (unreviewed entries).

Other members. Genes: B30_12607 (K2J701)
